Organism: Oceanicella actignis. Proteins placed by automatic annotation (unreviewed entries).

Member: glutathione gamma-glutamate hydrolase (EC 3.4.19.13); gamma-glutamyltransferase (EC 2.3.2.2). Genes: SAMN05216200_101244 (A0A1M7RX99)
  an S-substituted glutathione + H2O = an S-substituted L-cysteinylglycine + L-glutamate [RHEA:59468]
  an N-terminal (5-L-glutamyl)-[peptide] + an alpha-amino acid = 5-L-glutamyl amino acid + an N-terminal L-alpha-aminoacyl-[peptide] [RHEA:23904]
  glutathione + H2O = L-cysteinylglycine + L-glutamate [RHEA:28807]

Pathway: glutathione metabolism (sulfur metabolism) in Oceanicella actignis.
